L-proline biosynthesis in Tieghemostelium lacteum

Class: Amino-acid biosynthesis. Proteins placed by automatic annotation (unreviewed entries).

Sub-pathway: L-glutamate 5-semialdehyde from L-ornithine
Step 1 of 1: ornithine aminotransferase (EC 2.6.1.13). Genes: DLAC_01329 (A0A152A8U7)
  a 2-oxocarboxylate + L-ornithine = L-glutamate 5-semialdehyde + an L-alpha-amino acid [RHEA:13877]
